Organism: Allium sativum
Source: MapMan bin assignment (PLAZA 5.0)

Biosynthesis (12):
Asa4G02924, Asa8G01667, Asa8G05735, Asa6G03080, Asa2G06411, Asa4G05876, Asa6G02587, Asa4G05767, Asa0G05320, Asa4G06141, Asa2G05295, Asa0G05317

Export (1):
Asa6G03886

Exine formation (5):
Asa6G03795, Asa0G02658, Asa0G02657, Asa2G01511, Asa6G03852

MapMan bin: Cell wall organisation > sporopollenin
Identifier: 21.8
Parent bin: Cell wall organisation
Child terms with annotated genes: Cell wall organisation > sporopollenin > biosynthesis (12); Cell wall organisation > sporopollenin > export (1); Cell wall organisation > sporopollenin > exine wall formation (5)
